Fatty Acid Metabolism in Celeribacter marinus IMCC 12053
Subsystem of EMBL GEMs Celeribacter marinus IMCC 12053, a genome-scale metabolic model of Celeribacter marinus IMCC 12053. It holds 3 reactions.
The model file names no subsystems; reactions are grouped by the subsystem or pathway that their identifiers have in BiGG, VMH, KEGG or MetaCyc, so a group may be only a fragment of its pathway.

- H+ + NADPH + O2 + Stearoyl-CoA (n-C18:0CoA) -> 2 H2O + NADP+ + Octadecenoyl-CoA (n-C18:1CoA) in the cytosol. Stearoyl CoA desaturase  n C180CoA   n C181CoA (EC 1.14.19.1), no gene assigned.
- H2O + Phosphatidylethanolamine (dioctadecanoyl, n-C18:0) -> 2-Acyl-sn-glycero-3-phosphoethanolamine (n-C18:0) + H+ + Octadecanoate (n-C18:0) in the cytosol. PLIPA1E180 (EC 3.1.1.32), no gene assigned.
- ATP + 9 CoA + 8 FAD + 8 H2O + 8 NAD+ + Octadecanoate (n-C18:0) -> 9 Acetyl-CoA + AMP + 8 FADH2 + 8 H+ + 8 NADH + Diphosphate in the cytosol. Fatty acid oxidation (octadecanoate), no gene assigned.